Type IV secretion system in Ruegeria pomeroyi DSS-3

Genome GCF_000011965.2 (Alphaproteobacteria); 1 of 18 orthologous groups present.

- VirD4, Type IV secretion/DNA transfer system ATPase VirD4/TraG/TraD (COG3505): SPO_RS06220 (WP_011046967.1, 387 aa), SPO_RS22145 (WP_011046973.1, 768 aa)
Not found in this genome: VirB1 (COG6031), VirB2 (COG3838), VirB3 (COG3702), VirB4 (COG3451), VirB5 (COG6032), VirB6 (COG3704), VirB7 (COG6033), VirB8 (COG3736), VirB9 (COG3504), VirB10 (COG2948), VirB11 (COG0630), VirD2 (COG3843), VirJ (COG3946), TraF (COG4959), TrbD (COG5268), TrbF (COG3701), TrbL (COG3846)
